Gut microbiome atlas model msp_1374: Reactions with no subsystem (part 2 of 2)
Organism: unclassified Clostridiales 2 (metagenomic species pangenome msp_1374)
359 reactions.

184. rubredoxin:superoxide oxidoreductase (rxn06958), EC 1.15.1.2
   2 H+ + O2- + Reduced rubredoxin <=> H2O2 + Oxidized rubredoxin  (cytosol)

185. NADH:quinone oxidoreductase (rxn07251), EC 1.6.5.2
   NADH + H+ + Chinone => NAD + Quinol  (cytosol)

186. rxn07846, EC 4.6.1.-
   2 GTP <=> 2 PPi + cdiGMP  (cytosol)

187. 3-oxoacyl-[acyl-carrier-protein] reductase (n-C12:1) (rxn07987), EC 1.1.1.100
   NADPH + H+ + 3-oxo-cis-dodec-5-enoyl-[acyl-carrier protein] => NADP + (R)-3-hydroxy-cis-dodec-5-enoyl-[acyl-carrier protein]  (cytosol)

188. 3-oxoacyl-[acyl-carrier-protein] reductase (n-C14:1) (rxn07989), EC 1.1.1.100
   NADPH + H+ + 3-oxo-cis-myristol-7-eoyl-[acyl-carrier protein] => NADP + (R)-3-hydroxy-cis-myristol-7-eoyl-[acyl-carrier protein]  (cytosol)

189. 3-oxoacyl-[acyl-carrier-protein] reductase (n-C16:1) (rxn07991), EC 1.1.1.100
   NADPH + H+ + 3-oxo-cis-palm-9-eoyl-[acyl-carrier protein] => NADP + (R)-3-hydroxy-cis-palm-9-eoyl-[acyl-carrier protein]  (cytosol)

190. 3-oxoacyl-[acyl-carrier-protein] reductase (n-C18:0) (rxn07992), EC 1.1.1.100
   NADPH + H+ + 3-Oxooctadecanoyl-[acyl-carrier protein] => NADP + R-3-Hydroxyoctadecanoyl-acyl-carrierprotein-  (cytosol)

191. 3-oxoacyl-[acyl-carrier-protein] reductase (n-C18:1) (rxn07993), EC 1.1.1.100
   NADPH + H+ + 3-oxo-cis-vacc-11-enoyl-[acyl-carrier protein] => NADP + (R)-3-hydroxy-cis-vacc-11-enoyl-[acyl-carrier protein]  (cytosol)

192. 3-oxoacyl-[acyl-carrier-protein] reductase (n-C4:0) (rxn07994), EC 1.1.1.100
   NADPH + H+ + Acetoacetyl-ACP => NADP + (R)-3-Hydroxyacyl-[acyl-carrier protein]  (cytosol)

193. cyclopropane fatty acid synthase (Phosphatidylethanolamine, n-C16:0) (rxn08206), EC 2.1.1.79
   2 S-Adenosyl-L-methionine + phosphatidylethanolamine dihexadec-9enoyl => 2 S-Adenosyl-homocysteine + 3 H+ + cyclopropane phosphatidylethanolamine dihexadec-9,10-cyclo-anoyl  (cytosol)

194. cyclopropane fatty acid synthase (Phosphatidylglycerol, n-C16:0) (rxn08207), EC 2.1.1.79
   2 S-Adenosyl-L-methionine + Phosphatidylglycerol dihexadec-9-enoyl => 2 S-Adenosyl-homocysteine + 2 H+ + cyclopropane phosphatidylglycerol dihexadec-9,10-cyclo-anoyl  (cytosol)

195. cyclopropane fatty acid synthase (Phosphatidylethanolamine, n-C18:0) (rxn08208), EC 2.1.1.79
   2 S-Adenosyl-L-methionine + phosphatidylethanolamine dioctadec-11-enoyl => 2 S-Adenosyl-homocysteine + 3 H+ + cyclopropane phosphatidylethanolamine dioctadec-11,12-cyclo-anoyl  (cytosol)

196. cyclopropane fatty acid synthase (Phosphatidylglycerol, n-C18:0) (rxn08209), EC 2.1.1.79
   2 S-Adenosyl-L-methionine + Phosphatidylglycerol dioctadec-11-enoyl => 2 S-Adenosyl-homocysteine + 2 H+ + cyclopropane phosphatidylglycerol dioctadec-11,12-cyclo-anoyl  (cytosol)

197. diacylglycerol kinase (n-C12:0) (rxn08294), EC 2.7.1.107
   ATP + 1,2-Diacyl-sn-glycerol didodecanoyl => ADP + 1,2-didodecanoyl-sn-glycerol 3-phosphate  (cytosol)

198. diacylglycerol kinase (n-C14:0) (rxn08295), EC 2.7.1.107
   ATP + 1,2-Diacyl-sn-glycerol ditetradecanoyl => ADP + 1,2-ditetradecanoyl-sn-glycerol 3-phosphate  (cytosol)

199. diacylglycerol kinase (n-C14:1) (rxn08296), EC 2.7.1.107
   ATP + 1,2-Diacyl-sn-glycerol ditetradec-7-enoyl => ADP + 1,2-ditetradec-7-enoyl-sn-glycerol 3-phosphate  (cytosol)

200. 1-tetradec-7-enoyl-sn-glycerol 3-phosphate O-acyltransferase (n-C14:1) (rxn08085), EC 2.3.1.51
   Tetradecenoyl-ACP + 1-tetradec-7-enoyl-sn-glycerol 3-phosphate <=> ACP + 1,2-ditetradec-7-enoyl-sn-glycerol 3-phosphate  (cytosol)

201. 1-octadec-7-enoyl-sn-glycerol 3-phosphate O-acyltransferase (n-C18:1) (rxn08089), EC 2.3.1.51
   Octadecenoyl-ACP + 1-octadec-11-enoyl-sn-glycerol 3-phosphate <=> ACP + 1,2-dioctadec-11-enoyl-sn-glycerol 3-phosphate  (cytosol)

202. glycerol-3-phosphate acyltransferase (C14:1) (rxn08548), EC 2.3.1.15
   Glycerol-3-phosphate + Tetradecenoyl-ACP <=> ACP + 1-tetradec-7-enoyl-sn-glycerol 3-phosphate  (cytosol)

203. glycerol-3-phosphate acyltransferase (C18:1) (rxn08552), EC 2.3.1.15
   Glycerol-3-phosphate + Octadecenoyl-ACP <=> ACP + 1-octadec-11-enoyl-sn-glycerol 3-phosphate  (cytosol)

204. Lysophospholipase L1 (2-acylglycerophosphotidate, n-C18:1) (periplasm) (rxn08802), EC 3.1.1.5
   H2O + 1-octadec-11-enoyl-sn-glycerol 3-phosphate => H+ + Glycerol-3-phosphate + octadecenoate  (cytosol)

205. glycerol-3-phosphate acyltransferase (C12:0) (rxn08546), EC 2.3.1.15
   Glycerol-3-phosphate + Dodecanoyl-ACP => ACP + 1-dodecanoyl-sn-glycerol 3-phosphate  (cytosol)

206. 1-tetradecanoyl-sn-glycerol 3-phosphate O-acyltransferase (n-C12:0) (rxn08083), EC 2.3.1.51
   Dodecanoyl-ACP + 1-dodecanoyl-sn-glycerol 3-phosphate => ACP + 1,2-didodecanoyl-sn-glycerol 3-phosphate  (cytosol)

207. Lysophospholipase L1 (2-acylglycerophosphotidate, n-C12:0) (periplasm) (rxn08796), EC 3.1.1.5
   H2O + 1-dodecanoyl-sn-glycerol 3-phosphate => H+ + Glycerol-3-phosphate + ddca  (cytosol)

208. glycerol-3-phosphate acyltransferase (C14:0) (rxn08547), EC 2.3.1.15
   Glycerol-3-phosphate + Myristoyl-ACP => ACP + 1-tetradecanoyl-sn-glycerol 3-phosphate  (cytosol)

209. 1-tetradecanoyl-sn-glycerol 3-phosphate O-acyltransferase (n-C14:0) (rxn08084), EC 2.3.1.51
   Myristoyl-ACP + 1-tetradecanoyl-sn-glycerol 3-phosphate => ACP + 1,2-ditetradecanoyl-sn-glycerol 3-phosphate  (cytosol)

210. Lysophospholipase L1 (2-acylglycerophosphotidate, n-C14:0) (periplasm) (rxn08797), EC 3.1.1.5
   H2O + 1-tetradecanoyl-sn-glycerol 3-phosphate => H+ + Glycerol-3-phosphate + Myristic acid  (cytosol)

211. glycerol-3-phosphate acyltransferase (C16:0) (rxn08549), EC 2.3.1.15
   Glycerol-3-phosphate + Palmitoyl-ACP => ACP + 1-hexadecanoyl-sn-glycerol 3-phosphate  (cytosol)

212. 1-hexadecanoyl-sn-glycerol 3-phosphate O-acyltransferase (n-C16:0) (rxn08086), EC 2.3.1.51
   Palmitoyl-ACP + 1-hexadecanoyl-sn-glycerol 3-phosphate => ACP + 1,2-dihexadecanoyl-sn-glycerol 3-phosphate  (cytosol)

213. Lysophospholipase L1 (2-acylglycerophosphotidate, n-C16:0) (periplasm) (rxn08799), EC 3.1.1.5
   H2O + 1-hexadecanoyl-sn-glycerol 3-phosphate => H+ + Glycerol-3-phosphate + Palmitate  (cytosol)

214. glycerol-3-phosphate acyltransferase (C16:1) (rxn08550), EC 2.3.1.15
   Glycerol-3-phosphate + Hexadecenoyl-ACP => ACP + 1-hexadec-9-enoyl-sn-glycerol 3-phosphate  (cytosol)

215. 1-hexadec-7-enoyl-sn-glycerol 3-phosphate O-acyltransferase (n-C16:1) (rxn08087), EC 2.3.1.51
   Hexadecenoyl-ACP + 1-hexadec-9-enoyl-sn-glycerol 3-phosphate => ACP + 1,2-dihexadec-9-enoyl-sn-glycerol 3-phosphate  (cytosol)

216. Lysophospholipase L1 (2-acylglycerophosphotidate, n-C16:1) (periplasm) (rxn08800), EC 3.1.1.5
   H2O + 1-hexadec-9-enoyl-sn-glycerol 3-phosphate => H+ + Glycerol-3-phosphate + hexadecenoate  (cytosol)

217. glycerol-3-phosphate acyltransferase (C18:0) (rxn08551), EC 2.3.1.15
   Glycerol-3-phosphate + Octadecanoyl-ACP => ACP + 1-octadecanoyl-sn-glycerol 3-phosphate  (cytosol)

218. 1-octadecanoyl-sn-glycerol 3-phosphate O-acyltransferase (n-C18:0) (rxn08088), EC 2.3.1.51
   Octadecanoyl-ACP + 1-octadecanoyl-sn-glycerol 3-phosphate => ACP + 1,2-dioctadecanoyl-sn-glycerol 3-phosphate  (cytosol)

219. Lysophospholipase L1 (2-acylglycerophosphotidate, n-C18:0) (periplasm) (rxn08801), EC 3.1.1.5
   H2O + 1-octadecanoyl-sn-glycerol 3-phosphate => H+ + Glycerol-3-phosphate + ocdca  (cytosol)

220. palmitoyl-glycerol-3-phosphate O-acyltransferase (rxn10202), EC 2.3.1.15
   Glycerol-3-phosphate + Palmitoyl-CoA => CoA + 1-hexadecanoyl-sn-glycerol 3-phosphate  (cytosol)

221. palmitoyl-1-acylglycerol-3-phosphate O-acyltransferase (rxn10211), EC 2.3.1.51
   Palmitoyl-CoA + 1-hexadecanoyl-sn-glycerol 3-phosphate => CoA + 1,2-dihexadecanoyl-sn-glycerol 3-phosphate  (cytosol)

222. myristoyl-glycerol-3-phosphate O-acyltransferase (rxn10203), EC 2.3.1.15
   Glycerol-3-phosphate + Myristoyl-CoA => CoA + 1-tetradecanoyl-sn-glycerol 3-phosphate  (cytosol)

223. myristoyl-1-acylglycerol-3-phosphate O-acyltransferase (rxn10212), EC 2.3.1.51
   Myristoyl-CoA + 1-tetradecanoyl-sn-glycerol 3-phosphate => CoA + 1,2-ditetradecanoyl-sn-glycerol 3-phosphate  (cytosol)

224. fatty-acid-CoA ligase (octadecanoate transport via vectoral Co-A coupling) (rxn08454), EC 6.2.1.3
   ATP + CoA + H+ + ocdca => PPi + AMP + strcoa  (cytosol)

225. stearoyl-1-acylglycerol-3-phosphate O-acyltransferase (rxn10213), EC 2.3.1.51
   strcoa + 1-octadecanoyl-sn-glycerol 3-phosphate => CoA + 1,2-dioctadecanoyl-sn-glycerol 3-phosphate  (cytosol)

226. fatty-acid-CoA ligase (hexadecenoate transport via vectoral Co-A coupling) (rxn08453), EC 6.2.1.3
   ATP + CoA + H+ + hexadecenoate => PPi + AMP + Hexadecenoyl-CoA  (cytosol)

227. fatty-acid-CoA ligase (dodecanoate transport via vectoral Co-A coupling) (rxn08449), EC 6.2.1.3
   ATP + CoA + H+ + ddca => PPi + AMP + Lauroyl-CoA  (cytosol)

228. fatty-acid-CoA ligase (octadecenoate transport via vectoral Co-A coupling) (rxn08455), EC 6.2.1.3
   ATP + CoA + H+ + octadecenoate => PPi + AMP + Octadecenoyl-CoA  (cytosol)

229. Lysophospholipase L1 (2-acylglycerophosphotidate, n-C14:1) (periplasm) (rxn08798), EC 3.1.1.5
   H2O + 1-tetradec-7-enoyl-sn-glycerol 3-phosphate => H+ + Glycerol-3-phosphate + tetradecenoate  (cytosol)

230. fatty-acid-CoA ligase (tetradecenoate transport via vectoral Co-A coupling) (rxn08451), EC 6.2.1.3
   ATP + CoA + H+ + tetradecenoate => PPi + AMP + Tetradecenoyl-CoA  (cytosol)

231. diacylglycerol kinase (n-C16:0) (rxn08297), EC 2.7.1.107
   ATP + 1,2-Diacyl-sn-glycerol dihexadecanoyl => ADP + 1,2-dihexadecanoyl-sn-glycerol 3-phosphate  (cytosol)

232. diacylglycerol kinase (n-C16:1) (rxn08298), EC 2.7.1.107
   ATP + 1,2-Diacyl-sn-glycerol dihexadec-9-enoyl => ADP + 1,2-dihexadec-9-enoyl-sn-glycerol 3-phosphate  (cytosol)

233. diacylglycerol kinase (n-C18:0) (rxn08299), EC 2.7.1.107
   ATP + 1,2-Diacyl-sn-glycerol dioctadecanoyl => ADP + 1,2-dioctadecanoyl-sn-glycerol 3-phosphate  (cytosol)

234. diacylglycerol kinase (n-C18:1) (rxn08300), EC 2.7.1.107
   ATP + 1,2-Diacyl-sn-glycerol dioctadec-11-enoyl => ADP + 1,2-dioctadec-11-enoyl-sn-glycerol 3-phosphate  (cytosol)

235. enoyl-[acyl-carrier-protein] reductase (NADH) (n-C12:1) (rxn08386), EC 1.3.1.9
   NADH + H+ + trans-3-cis-5-dodecenoyl-[acyl-carrier protein] => NAD + cis-dodec-5-enoyl-[acyl-carrier protein]  (cytosol)

236. enoyl-[acyl-carrier-protein] reductase (NADPH) (n-C12:1) (rxn08387), EC 1.3.1.10
   NADPH + H+ + trans-3-cis-5-dodecenoyl-[acyl-carrier protein] => NADP + cis-dodec-5-enoyl-[acyl-carrier protein]  (cytosol)

237. enoyl-[acyl-carrier-protein] reductase (NADH) (n-C14:1) (rxn08390), EC 1.3.1.9
   NADH + H+ + trans-3-cis-7-myristoleoyl-[acyl-carrier protein] => NAD + Tetradecenoyl-ACP  (cytosol)

238. fatty-acyl-ACP hydrolase (rxn08435), EC 3.1.2.14
   H2O + Tetradecenoyl-ACP => H+ + ACP + tetradecenoate  (cytosol)

239. enoyl-[acyl-carrier-protein] reductase (NADPH) (n-C14:1) (rxn08391), EC 1.3.1.10
   NADPH + H+ + trans-3-cis-7-myristoleoyl-[acyl-carrier protein] => NADP + Tetradecenoyl-ACP  (cytosol)

240. enoyl-[acyl-carrier-protein] reductase (NADH) (n-C16:1) (rxn08394), EC 1.3.1.9
   NADH + H+ + trans-3-cis-9-palmitoleoyl-[acyl-carrier protein] => NAD + Hexadecenoyl-ACP  (cytosol)

241. fatty-acyl-ACP hydrolase (rxn08437), EC 3.1.2.14
   H2O + Hexadecenoyl-ACP => H+ + ACP + hexadecenoate  (cytosol)

242. enoyl-[acyl-carrier-protein] reductase (NADPH) (n-C16:1) (rxn08395), EC 1.3.1.10
   NADPH + H+ + trans-3-cis-9-palmitoleoyl-[acyl-carrier protein] => NADP + Hexadecenoyl-ACP  (cytosol)

243. enoyl-[acyl-carrier-protein] reductase (NADH) (n-C18:0) (rxn08396), EC 1.3.1.9
   NADH + H+ + trans-octadec-2-enoyl-[acyl-carrier protein] => NAD + Octadecanoyl-ACP  (cytosol)

244. enoyl-[acyl-carrier-protein] reductase (NADPH) (n-C18:0) (rxn08397), EC 1.3.1.10
   NADPH + H+ + trans-octadec-2-enoyl-[acyl-carrier protein] => NADP + Octadecanoyl-ACP  (cytosol)

245. enoyl-[acyl-carrier-protein] reductase (NADH) (n-C18:1) (rxn08398), EC 1.3.1.9
   NADH + H+ + trans-3-cis-11-vacceoyl-[acyl-carrier protein] => NAD + Octadecenoyl-ACP  (cytosol)

246. fatty-acyl-ACP hydrolase (rxn09455), EC 3.1.2.14
   H2O + Octadecenoyl-ACP => H+ + ACP + octadecenoate  (cytosol)

247. enoyl-[acyl-carrier-protein] reductase (NADPH) (n-C18:1) (rxn08399), EC 1.3.1.10
   NADPH + H+ + trans-3-cis-11-vacceoyl-[acyl-carrier protein] => NADP + Octadecenoyl-ACP  (cytosol)

248. 3-hydroxyacyl-CoA dehydratase (3-hydroxyoctadecanoyl-CoA) (rxn08413), EC 4.2.1.17
   H2O + (2E)-Octadecenoyl-CoA => (S)-3-Hydroxyoctadecanoyl-CoA  (cytosol)

249. fatty-acid-CoA ligase (decanoate transport via vectoral Co-A coupling) (rxn08448), EC 6.2.1.3
   ATP + CoA + H+ + Decanoate => PPi + AMP + Decanoyl-CoA  (cytosol)

250. fatty-acid-CoA ligase (hexanoate transport via vectoral Co-A coupling) (rxn08456), EC 6.2.1.3
   ATP + CoA + H+ + Hexanoate => PPi + AMP + Hexanoyl-CoA  (cytosol)

251. fatty-acid-CoA ligase (octanoate transport via vectoral Co-A coupling) (rxn08457), EC 6.2.1.3
   ATP + CoA + H+ + octanoate => PPi + AMP + Octanoyl-CoA  (cytosol)

252. Lysophospholipase L1 (2-acylglycerophosphoethanolamine, n-C12:0) (periplasm) (rxn08803), EC 3.1.1.5
   H2O + 1-Acyl-sn-glycero-3-phosphoethanolamine dodecanoyl => H+ + Glycerophosphoethanolamine + ddca  (cytosol)

253. Lysophospholipase L1 (2-acylglycerophosphoethanolamine, n-C14:0) (periplasm) (rxn08804), EC 3.1.1.5
   H2O + 1-Acyl-sn-glycero-3-phosphoethanolamine tetradecanoyl => H+ + Glycerophosphoethanolamine + Myristic acid  (cytosol)

254. Lysophospholipase L1 (2-acylglycerophosphoethanolamine, n-C14:1) (periplasm) (rxn08805), EC 3.1.1.5
   H2O + 1-Acyl-sn-glycero-3-phosphoethanolamine tetradec-7-enoyl => H+ + Glycerophosphoethanolamine + tetradecenoate  (cytosol)

255. Lysophospholipase L1 (2-acylglycerophosphoethanolamine, n-C16:0) (periplasm) (rxn08806), EC 3.1.1.5
   H2O + 1-Acyl-sn-glycero-3-phosphoethanolamine hexadecanoyl => H+ + Palmitate + Glycerophosphoethanolamine  (cytosol)

256. Lysophospholipase L1 (2-acylglycerophosphoethanolamine, n-C16:1) (periplasm) (rxn08807), EC 3.1.1.5
   H2O + 1-Acyl-sn-glycero-3-phosphoethanolamine hexadec-9-enoyl => H+ + Glycerophosphoethanolamine + hexadecenoate  (cytosol)

257. Lysophospholipase L1 (2-acylglycerophosphoethanolamine, n-C18:0) (periplasm) (rxn08808), EC 3.1.1.5
   H2O + H+ + L-2-Lysophosphatidylethanolamine => Glycerophosphoethanolamine + ocdca  (cytosol)

258. Lysophospholipase L1 (2-acylglycerophosphoethanolamine, n-C18:1) (periplasm) (rxn08809), EC 3.1.1.5
   H2O + L-2-Lysophosphatidylethanolamine => H+ + Glycerophosphoethanolamine + octadecenoate  (cytosol)

259. Lysophospholipase L1 (2-acylglycerophosphoglycerol, n-C12:0) (periplasm) (rxn08810), EC 3.1.1.5
   H2O + 1-Acyl-sn-glycero-3-phosphoglycerol dodecanoyl => H+ + ddca + Glycerophosphoglycerol  (cytosol)

260. Lysophospholipase L1 (2-acylglycerophosphoglycerol, n-C14:0) (periplasm) (rxn08811), EC 3.1.1.5
   H2O + 1-Acyl-sn-glycero-3-phosphoglycerol tetradecanoyl => H+ + Glycerophosphoglycerol + Myristic acid  (cytosol)

261. Lysophospholipase L1 (2-acylglycerophosphoglycerol, n-C14:1) (periplasm) (rxn08812), EC 3.1.1.5
   H2O + 1-Acyl-sn-glycero-3-phosphoglycerol tetradec-7-enoyl => H+ + Glycerophosphoglycerol + tetradecenoate  (cytosol)

262. Lysophospholipase L1 (2-acylglycerophosphoglycerol, n-C16:0) (periplasm) (rxn08813), EC 3.1.1.5
   H2O + 1-Acyl-sn-glycero-3-phosphoglycerol hexadecanoyl => H+ + Palmitate + Glycerophosphoglycerol  (cytosol)

263. Lysophospholipase L1 (2-acylglycerophosphoglycerol, n-C16:1) (periplasm) (rxn08814), EC 3.1.1.5
   H2O + 1-Acyl-sn-glycero-3-phosphoglycerol hexadec-9-enoyl => H+ + Glycerophosphoglycerol + hexadecenoate  (cytosol)

264. Lysophospholipase L1 (2-acylglycerophosphoglycerol, n-C18:0) (periplasm) (rxn08815), EC 3.1.1.5
   H2O + 1-Acyl-sn-glycero-3-phosphoglycerol octadecanoyl => H+ + ocdca + Glycerophosphoglycerol  (cytosol)

265. Lysophospholipase L1 (2-acylglycerophosphoglycerol, n-C18:1) (periplasm) (rxn08816), EC 3.1.1.5
   H2O + 1-Acyl-sn-glycero-3-phosphoglycerol octadec-11-enoyl => H+ + Glycerophosphoglycerol + octadecenoate  (cytosol)

266. Lysophospholipase L2 (2-acylglycerophosphotidate, n-C12:0) (rxn08817), EC 3.1.1.5
   H2O + 2-dodecanoyl-sn-glycerol 3-phosphate => H+ + Glycerol-3-phosphate + ddca  (cytosol)

267. Lysophospholipase L2 (2-acylglycerophosphotidate, n-C14:0) (rxn08818), EC 3.1.1.5
   H2O + 2-tetradecanoyl-sn-glycerol 3-phosphate => H+ + Glycerol-3-phosphate + Myristic acid  (cytosol)

268. Lysophospholipase L2 (2-acylglycerophosphotidate, n-C14:1) (rxn08819), EC 3.1.1.5
   H2O + 2-tetradec-7-enoyl-sn-glycerol 3-phosphate => H+ + Glycerol-3-phosphate + tetradecenoate  (cytosol)

269. Lysophospholipase L2 (2-acylglycerophosphotidate, n-C16:0) (rxn08820), EC 3.1.1.5
   H2O + 2-hexadecanoyl-sn-glycerol 3-phosphate => H+ + Glycerol-3-phosphate + Palmitate  (cytosol)

270. Lysophospholipase L2 (2-acylglycerophosphotidate, n-C16:1) (rxn08821), EC 3.1.1.5
   H2O + 2-hexadec-9-enoyl-sn-glycerol 3-phosphate => H+ + Glycerol-3-phosphate + hexadecenoate  (cytosol)

271. Lysophospholipase L2 (2-acylglycerophosphotidate, n-C18:0) (rxn08822), EC 3.1.1.5
   H2O + 2-octadecanoyl-sn-glycerol 3-phosphate => H+ + Glycerol-3-phosphate + ocdca  (cytosol)

272. Lysophospholipase L2 (2-acylglycerophosphotidate, n-C18:1) (rxn08823), EC 3.1.1.5
   H2O + 2-octadec-11-enoyl-sn-glycerol 3-phosphate => H+ + Glycerol-3-phosphate + octadecenoate  (cytosol)

273. Lysophospholipase L2 (2-acylglycerophosphoethanolamine, n-C12:0) (rxn08838), EC 3.1.1.5
   H2O + 2-Acyl-sn-glycero-3-phosphoethanolamine dodecanoyl => H+ + Glycerophosphoethanolamine + ddca  (cytosol)

274. Lysophospholipase L2 (2-acylglycerophosphoethanolamine, n-C14:0) (rxn08839), EC 3.1.1.5
   H2O + 2-Acyl-sn-glycero-3-phosphoethanolamine tetradecanoyl => H+ + Glycerophosphoethanolamine + Myristic acid  (cytosol)

275. Lysophospholipase L2 (2-acylglycerophosphoethanolamine, n-C14:1) (rxn08840), EC 3.1.1.5
   H2O + 2-Acyl-sn-glycero-3-phosphoethanolamine tetradec-7-enoyl => H+ + Glycerophosphoethanolamine + tetradecenoate  (cytosol)

276. Lysophospholipase L2 (2-acylglycerophosphoethanolamine, n-C16:0) (rxn08841), EC 3.1.1.5
   H2O + 2-Acyl-sn-glycero-3-phosphoethanolamine (n-C16:0) => H+ + Palmitate + Glycerophosphoethanolamine  (cytosol)

277. Lysophospholipase L2 (2-acylglycerophosphoethanolamine, n-C16:1) (rxn08842), EC 3.1.1.5
   H2O + 2-Acyl-sn-glycero-3-phosphoethanolamine hexadec-9-enoyl => H+ + Glycerophosphoethanolamine + hexadecenoate  (cytosol)

278. Lysophospholipase L2 (2-acylglycerophosphoethanolamine, n-C18:0) (rxn08843), EC 3.1.1.5
   H2O + 2-Acyl-sn-glycero-3-phosphoethanolamine (n-C18:0) => H+ + Glycerophosphoethanolamine + ocdca  (cytosol)

279. Lysophospholipase L2 (2-acylglycerophosphoethanolamine, n-C18:1) (rxn08844), EC 3.1.1.5
   H2O + 2-Acyl-sn-glycero-3-phosphoethanolamine octadec-11-enoyl => H+ + Glycerophosphoethanolamine + octadecenoate  (cytosol)

280. Lysophospholipase L2 (2-acylglycerophosphoglycerol, n-C12:0) (rxn08845), EC 3.1.1.5
   H2O + 2-Acyl-sn-glycero-3-phosphoglycerol dodecanoyl => H+ + ddca + Glycerophosphoglycerol  (cytosol)

281. Lysophospholipase L2 (2-acylglycerophosphoglycerol, n-C14:0) (rxn08846), EC 3.1.1.5
   H2O + 2-Acyl-sn-glycero-3-phosphoglycerol tetradecanoyl => H+ + Glycerophosphoglycerol + Myristic acid  (cytosol)

282. Lysophospholipase L2 (2-acylglycerophosphoglycerol, n-C14:1) (rxn08847), EC 3.1.1.5
   H2O + 2-Acyl-sn-glycero-3-phosphoglycerol tetradec-7-enoyl => H+ + Glycerophosphoglycerol + tetradecenoate  (cytosol)

283. Lysophospholipase L2 (2-acylglycerophosphoglycerol, n-C16:0) (rxn08848), EC 3.1.1.5
   H2O + 2-Acyl-sn-glycero-3-phosphoglycerol hexadecanoyl => H+ + Palmitate + Glycerophosphoglycerol  (cytosol)

284. Lysophospholipase L2 (2-acylglycerophosphoglycerol, n-C16:1) (rxn08849), EC 3.1.1.5
   H2O + 2-Acyl-sn-glycero-3-phosphoglycerol hexadec-9-enoyl => H+ + Glycerophosphoglycerol + hexadecenoate  (cytosol)

285. Lysophospholipase L2 (2-acylglycerophosphoglycerol, n-C18:0) (rxn08850), EC 3.1.1.5
   H2O + 2-Acyl-sn-glycero-3-phosphoglycerol octadecanoyl => H+ + ocdca + Glycerophosphoglycerol  (cytosol)

286. Lysophospholipase L2 (2-acylglycerophosphoglycerol, n-C18:1) (rxn08851), EC 3.1.1.5
   H2O + 2-Acyl-sn-glycero-3-phosphoglycerol octadec-11-enoyl => H+ + Glycerophosphoglycerol + octadecenoate  (cytosol)

287. Lysyl-tRNA synthetase (rxn08857), EC 6.1.1.6
   ATP + L-Lysine + H+ + tRNA(Lys) => PPi + AMP + L-Lysine-tRNA (Lys)  (cytosol)

288. murein L,D-carboxypeptidase (murein5px4p) (periplasm) (rxn08926), EC 3.4.17.13
   H2O + two disacharide linked murein units, pentapeptide crosslinked tetrapeptide (A2pm->D-ala) (middle of chain) <=> Ala-Ala + two disacharide linked murein units, tripeptide crosslinked tetrapeptide (A2pm->D-ala) (middle of chain)  (cytosol)

289. murein L,D-carboxypeptidase (murein5p5p) (periplasm) (rxn08928), EC 3.4.17.13
   H2O + two linked disacharide pentapeptide murein units (uncrosslinked, middle of chain) <=> Ala-Ala + two linked disacharide pentapeptide and tripeptide murein units (uncrosslinked, middle of chain)  (cytosol)

290. murein L,D-carboxypeptidase (murein5px3p) (periplasm) (rxn08930), EC 3.4.17.13
   H2O + two disacharide linked murein units, pentapeptide corsslinked tripeptide (A2pm->A2pm) (middle of chain) <=> Ala-Ala + two disacharide linked murein units, tripeptide crosslinked tripeptide (A2pm->A2pm) (middle of chain)  (cytosol)

291. 5'-nucleotidase (dIMP) (rxn09010), EC 3.1.3.5
   H2O + dIMP => Phosphate + H+ + Deoxyinosine  (cytosol)

292. Nucleoside triphosphate tripolyhydrolase (rxn09016), EC 3.1.5.1
   H2O + GTP => H+ + Guanosine + Triphosphate  (cytosol)

293. polyphosphate kinase (rxn09176), EC 2.7.4.1
   ATP + Phosphate + H+ <=> ADP + PPi  (cytosol)

294. UDP-N-acetyl-D-glucosamine pyrophosphohydrolase (periplasm) (rxn09341), EC 3.6.1.45
   H2O + UDP-N-acetylglucosamine => UMP + N-Acetyl-D-glucosamine1-phosphate  (cytosol)

295. UDPgalactose pyrophosphohydrolase (rxn09348), EC 3.6.1.45
   H2O + UDP-galactose => UMP + D-Galactose 1-phosphate  (cytosol)

296. UDP-D-glucuronate pyrophosphohydrolase (periplasm) (rxn09355), EC 3.6.1.45
   H2O + UDPglucuronate => UMP + D-Glucuronate 1-phosphate  (cytosol)

297. 1,4-alpha-glucan branching enzyme (rxn09399), EC 2.4.1.18
   Amylose <=> Glycogen  (cytosol)

298. cpd00155 phosphorylase (rxn05740), EC 2.4.1.1
   Phosphate + H+ + Glycogen <=> Glucose-1-phosphate + glycogen(n-1)  (cytosol)

299. glycogen phosphorylase (rxn10363), EC 2.4.1.1
   Phosphate + H+ + branching glycogen <=> Glucose-1-phosphate + glycogen(n-1)branch  (cytosol)

300. glycogen synthase (UDPGlc) (rxn09398), EC 2.4.1.11
   UDP-glucose + glycogen(n-1) <=> UDP + Glycogen  (cytosol)

301. 1,4-alpha-glucan branching enzyme (glycogen -> bglycogen) (rxn08605), EC 2.4.1.18
   Glycogen <=> branching glycogen  (cytosol)

302. glutamate-5-semialdehyde dehydrogenase (rxn09412), EC 1.2.1.41
   NADH + L-Glutamyl 5-phosphate <=> NAD + Phosphate + L-Glutamate5-semialdehyde  (cytosol)

303. fatty-acid--CoA ligase (n-C26:0), peroxisomal (rxn09445), EC 6.2.1.3
   ATP + CoA + H+ + hexacosanoate => PPi + AMP + Hexacosanoyl-CoA  (cytosol)

304. fatty-acid--CoA ligase (n-C24:0), peroxisomal (rxn09446), EC 6.2.1.3
   ATP + CoA + H+ + tetracosanoate => PPi + AMP + Lignoceroyl-CoA  (cytosol)

305. fatty-acyl-ACP hydrolase (rxn09454), EC 3.1.2.14
   H2O + Octadecynoyl-ACP => H+ + ACP + octadecynoate  (cytosol)

306. fatty-acid--CoA ligase (octadecynoate) (rxn09447), EC 6.2.1.3
   ATP + CoA + H+ + octadecynoate => PPi + AMP + Octadecynoyl-CoA  (cytosol)

307. 3-hydroxyacyl-CoA dehydratase (3-hydroxyhexacosyl-CoA), peroxisomal (rxn09473), EC 4.2.1.17
   H2O + trans-Hexacos-2-enoyl-CoA <=> (S)-3-Hydroxyhexacosyl-CoA  (cytosol)

308. 4-amino-5-hydroxymethyl-2-methylpyrimidine synthetase (rxn09633)
   AIR => Phosphate + Glycolaldehyde + Toxopyrimidine  (cytosol)

309. dihydroxy-acid dehydratase (2,3-dihydroxy-3-methylpentanoate) (rxn09889), EC 4.2.1.9
   2,3-Dihydroxy-3-methylvalerate => H2O + (R)-2-Oxo-3-methylpentanoate  (cytosol)

310. alpha-amylase (rxn09952), EC 3.2.1.1
   Starch <=> Dextrin  (cytosol)

311. fatty-acid--CoA ligase (Iso-C16:1) (rxn10019), EC 6.2.1.3
   ATP + CoA + Fatty acid (Iso-C16:1) => PPi + AMP + Iso-C16:1 CoA  (cytosol)

312. fatty-acid--CoA ligase (anteiso-C17:1) (rxn10020), EC 6.2.1.3
   ATP + CoA + Fatty acid (Anteiso-C17:1) => PPi + AMP + Anteiso-C17:1 CoA  (cytosol)

313. fatty-acid--CoA ligase (Iso-C17:1) (rxn10021), EC 6.2.1.3
   ATP + CoA + Fatty acid (Iso-C17:1) => PPi + AMP + Iso-C17:1 CoA  (cytosol)

314. dCMP deaminase (CMP) (rxn10054), EC 3.5.4.12
   H2O + CMP + H+ => NH3 + UMP  (cytosol)

315. NAD kinase (dTTP) (rxn10060), EC 2.7.1.23
   NAD + TTP => NADP + dTDP  (cytosol)

316. CDP-glycerol:poly(glycerophosphate) glycerophosphotransferase (rxn10192), EC 2.7.8.12
   45 CDPglycerol + N-Acetyl-beta-D-mannosaminyl-1,4-N-acetyl-D- glucosaminyldiphosphoundecaprenol => 45 CMP + Prenol-45n teichoic acid  (cytosol)

317. isoheptadecanoyl-Diacylglycerol kinase (rxn10253), EC 2.7.1.107
   ATP + 1,2-Diisoheptadecanoyl-sn-glycerol => ADP + 1,2-diisoheptadecanoyl-sn-glycerol 3-phosphate  (cytosol)

318. anteisoheptadecanoyl-Diacylglycerol kinase (rxn10254), EC 2.7.1.107
   ATP + 1,2-Dianteisoheptadecanoyl-sn-glycerol => ADP + 1,2-dianteisoheptadecanoyl-sn-glycerol 3-phosphate  (cytosol)

319. isotetradecanoyl-Diacylglycerol kinase (rxn10255), EC 2.7.1.107
   ATP + 1,2-Diisotetradecanoyl-sn-glycerol => ADP + 1,2-diisotetradecanoyl-sn-glycerol 3-phosphate  (cytosol)

320. isopentadecanoyl-Diacylglycerol kinase (rxn10256), EC 2.7.1.107
   ATP + 1,2-Diisopentadecanoyl-sn-glycerol => ADP + 1,2-diisopentadecanoyl-sn-glycerol 3-phosphate  (cytosol)

321. anteisopentadecanoyl-Diacylglycerol kinase (rxn10257), EC 2.7.1.107
   ATP + 1,2-Dianteisopentadecanoyl-sn-glycerol => ADP + 1,2-dianteisopentadecanoyl-sn-glycerol 3-phosphate  (cytosol)

322. isohexadecanoyl-Diacylglycerol kinase (rxn10258), EC 2.7.1.107
   ATP + 1,2-Diisohexadecanoyl-sn-glycerol => ADP + 1,2-diisohexadecanoyl-sn-glycerol 3-phosphate  (cytosol)

323. palmitoyl-lipoteichoic acid synthesis (n=24), linked, unsubstituted (rxn10289), EC 2.7.8.12
   24 CDPglycerol + Diglucosyl-1,2 dipalmitoylglycerol => 24 CMP + Palmitoyllipoteichoic acid (n=24), linked, unsubstituted  (cytosol)

324. myristoyl-lipoteichoic acid synthesis (n=24), linked, unsubstituted (rxn10290), EC 2.7.8.12
   24 CDPglycerol + Diglucosyl-1,2 dimyristoylglycerol => 24 CMP + Myristoyllipoteichoic acid (n=24), linked, unsubstituted  (cytosol)

325. stearoyl-lipoteichoic acid synthesis (n=24), linked, unsubstituted (rxn10291), EC 2.7.8.12
   24 CDPglycerol + Diglucosyl-1,2 distearoylglycerol => 24 CMP + Stearoyllipoteichoic acid (n=24), linked, unsubstituted  (cytosol)

326. isoheptadecanoyl-lipoteichoic acid synthesis (n=24), linked, unsubstituted (rxn10292), EC 2.7.8.12
   24 CDPglycerol + Diglucosyl-1,2 diisoheptadecanoylglycerol => 24 CMP + Isoheptadecanoyllipoteichoic acid (n=24), linked, unsubstituted  (cytosol)

327. anteisoheptadecanoyl-lipoteichoic acid synthesis (n=24), linked, unsubstituted (rxn10293), EC 2.7.8.12
   24 CDPglycerol + Diglucosyl-1,2 dianteisoheptadecanoylglycerol => 24 CMP + Anteisoheptadecanoyllipoteichoic acid (n=24), linked, unsubstituted  (cytosol)

328. isotetradecanoyl-lipoteichoic acid synthesis (n=24), linked, unsubstituted (rxn10294), EC 2.7.8.12
   24 CDPglycerol + Diglucosyl-1,2 diisotetradecanoylglycerol => 24 CMP + Isotetradecanoyllipoteichoic acid (n=24), linked, unsubstituted  (cytosol)

329. isopentadecanoyl-lipoteichoic acid synthesis (n=24), linked, unsubstituted (rxn10295), EC 2.7.8.12
   24 CDPglycerol + Diglucosyl-1,2 diisopentadecanoylglycerol => 24 CMP + Isopentadecanoyllipoteichoic acid (n=24), linked, unsubstituted  (cytosol)

330. anteisopentadecanoyl-lipoteichoic acid synthesis (n=24), linked, unsubstituted (rxn10296), EC 2.7.8.12
   24 CDPglycerol + Diglucosyl-1,2 dianteisopentadecanoylglycerol => 24 CMP + Anteisopentadecanoyllipoteichoic acid (n=24), linked, unsubstituted  (cytosol)

331. isohexadecanoyl-lipoteichoic acid synthesis (n=24), linked, unsubstituted (rxn10297), EC 2.7.8.12
   24 CDPglycerol + Diglucosyl-1,2 diisohexadecanoylglycerol => 24 CMP + Isohexadecanoyllipoteichoic acid (n=24), linked, unsubstituted  (cytosol)

332. fatty-acid--CoA ligase (Iso-C14:0) (rxn10404), EC 6.2.1.3
   ATP + CoA + H+ + fa1 => PPi + AMP + Iso-C14:0 CoA  (cytosol)

333. fatty-acid--CoA ligase (anteiso-C15:0) (rxn10405), EC 6.2.1.3
   ATP + CoA + H+ + fa4 => PPi + AMP + Anteiso-C15:0 CoA  (cytosol)

334. fatty-acid--CoA ligase (Iso-C15:0) (rxn10406), EC 6.2.1.3
   ATP + CoA + H+ + fa3 => PPi + AMP + Iso-C15:0 CoA  (cytosol)

335. fatty-acid--CoA ligase (Iso-C16:0) (rxn10407), EC 6.2.1.3
   ATP + CoA + H+ + fa6 => PPi + AMP + Iso-C16:0 CoA  (cytosol)

336. fatty-acid--CoA ligase (anteiso-C17:0) (rxn10408), EC 6.2.1.3
   ATP + CoA + H+ + fa12 => PPi + AMP + Anteiso-C17:0 CoA  (cytosol)

337. fatty-acid--CoA ligase (Iso-C17:0) (rxn10409), EC 6.2.1.3
   ATP + CoA + H+ + fa11 => PPi + AMP + Iso-C17:0 CoA  (cytosol)

338. S-Adenosyl-L-methionine:tRNA (guanine-N1-)-methyltransferase (rxn11548), EC 2.1.1.31
   S-Adenosyl-L-methionine + tRNA guanine => S-Adenosyl-homocysteine + H+ + tRNA containing N1-methylguanine  (cytosol)

339. S-Adenosyl-L-methionine:tRNA (guanine-N7-)-methyltransferase (rxn11550), EC 2.1.1.33
   S-Adenosyl-L-methionine + tRNA guanine => S-Adenosyl-homocysteine + tRNA containing N7-methylguanine  (cytosol)

340. rxn11599, EC 3.5.2.6
   H2O + Penicillin G => H+ + Benzylpenicilloic acid  (cytosol)

341. ferrochelatase (rxn12218)
   Fe2+ + Protoporphyrin <=> Heme + 2 H+  (cytosol)

342. (3R)-3-Hydroxyacyl-CoA:NADP+ oxidoreductase (rxn12767), EC 1.1.1.36
   NADPH + H+ + 3-Oxodecanoyl-CoA <=> NADP + (R)-Hydroxydecanoyl-CoA  (cytosol)

343. (R)-Hydroxyacyl-CoA:NADP oxidoreductase (rxn12768), EC 1.1.1.36
   NADPH + H+ + 3-Oxododecanoyl-CoA <=> NADP + (R)-3-Hydroxydodecanoyl-CoA  (cytosol)

344. (3R)-3-Hydroxyacyl-CoA:NADP+ oxidoreductase (rxn12769), EC 1.1.1.36
   NADPH + H+ + 3-Oxotetradecanoyl-CoA <=> NADP + (R)-3-hydroxytetradecanoyl-coa  (cytosol)

345. (3R)-3-Hydroxyacyl-CoA:NADP+ oxidoreductase (rxn12770), EC 1.1.1.36
   NADPH + H+ + 3-Oxohexanoyl-CoA <=> NADP + (R)-Hydroxyhexanoyl-CoA  (cytosol)

346. (3R)-3-Hydroxyacyl-CoA:NADP+ oxidoreductase (rxn12771), EC 1.1.1.36
   NADPH + H+ + 3-Oxooctanoyl-CoA <=> NADP + (R)-Hydroxyoctanoyl-CoA  (cytosol)

347. 3-Hydroxybutyryl-CoA-hydratase (rxn13420)
   H2O + Crotonyl-CoA <=> 3-Hydroxybutyryl-CoA  (cytosol)

348. 3-Hydroxybutyryl-CoA-reductase (rxn13421)
   NAD + 3-Hydroxybutyryl-CoA <=> NADH + H+ + Acetoacetyl-CoA  (cytosol)

349. proline oxidase (rxn13741), EC 1.5.1.2
   L-Proline + Ubiquinone-8 => H+ + 1-Pyrroline-5-carboxylate + Ubiquinol-8  (cytosol)

350. Peptidoglycan subunit synthesis (rxn13936)
   2 Undecaprenyl-diphospho-N-acetylmuramoyl--N-acetylglucosamine-L-ala-D-glu-meso-2-6-diaminopimeloyl-D-ala-D-ala => 2 H+ + 2 Bactoprenyl diphosphate + two linked disacharide pentapeptide murein units (uncrosslinked, middle of chain)  (cytosol)

351. ATP:N-acetyl-D-hexosamine 1-phosphotransferase (rxn14093), EC 2.7.1.162
   ATP + N-Acetyl-D-hexosamine <=> ADP + N-Acetyl-alpha-D-hexosamine 1-phosphate  (cytosol)

352. [enzyme]-S-sulfanylcysteine:tRNA-uridine sulfurtransferase(ATP-hydrolysing) (rxn14132), EC 2.8.1.4
   ATP + tRNA uridine + C15812 <=> PPi + AMP + C15811 + tRNA containing s2U  (cytosol)

353. AMP,sulfite:(acceptor) oxidoreductase (rxn03371), EC 1.8.99.2
   AMP + Cytochrome c3+ + Selenite => 2 H+ + Cytochrome c2+ + Adenylylselenate  (cytosol)

354. AMP,sulfite:(acceptor) oxidoreductase (rxn13994), EC 1.8.99.2
   2 Cytochrome c2+ + Adenylylselenate => AMP + 2 Cytochrome c3+ + Selenite  (cytosol)

355. ATP:[protein]-L-tyrosine O-phosphotransferase (receptor-type) (rxn06181), EC 2.7.10.1, 2.7.10.2, 2.7.12.1, 2.7.12.2
   ATP + Protein tyrosine => ADP + Protein tyrosine phosphate  (cytosol)

356. Protein-tyrosine-phosphate phosphohydrolase (rxn06182), EC 3.1.3.48
   H2O + Protein tyrosine phosphate => Phosphate + H+ + Protein tyrosine  (cytosol)

357. L-Alanyl-tRNA:UDP-N-acetylmuramoyl-L-alanyl-D-glutamyl-L-lysyl-D- (rxn06836), EC 2.3.2.10
   Undecaprenyl-diphospho-N-acetylmuramoyl-(N-acetylglucosamine)-L-alanyl-D-glutaminyl-L-lysyl-D-alanyl-D-alanine + 5 Glycyl-tRNA(Gly) => 5 H+ + Undecaprenyl-diphospho-N-acetylmuramoyl-(N-acetylglucosamine)-L- alanyl-D-glutaminyl-L-lysyl-(glycyl)5-D-alanyl-D-alanine + 5 tRNA(Gly)  (cytosol)

358. L-Alanyl-tRNA:UDP-N-acetylmuramoyl-L-alanyl-D-glutamyl-L-lysyl-D- (rxn06837), EC 2.3.2.10
   4 H+ + Undecaprenyl-diphospho-N-acetylmuramoyl-(N-acetylglucosamine)-L- alanyl-D-isoglutaminyl-L-lysyl-(glycyl)5-D-alanyl-D-alanine + 5 tRNA(Gly) => Undecaprenyl-diphospho-N-acetylmuramoyl-(N-acetylglucosamine)-L-alanyl-D-isoglutaminyl-L-lysyl-D-alanyl-D-alanine + 5 Glycyl-tRNA(Gly)  (cytosol)

359. L-Alanyl-tRNA:UDP-N-acetylmuramoyl-L-alanyl-D-glutamyl-L-lysyl-D- (rxn06838), EC 2.3.2.10
   Undecaprenyl-diphospho-N-acetylmuramoyl-(N-acetylglucosamine)-L-alanyl-D-glutaminyl-meso-2,6-diaminopimeloyl-D-alanyl-D-alanine + 5 Glycyl-tRNA(Gly) => 5 H+ + Undecaprenyl-diphospho-N-acetylmuramoyl-(N-acetylglucosamine)-L- alanyl-D-glutaminyl-meso-2,6-diaminopimeloyl-(glycyl)5-D-alanyl-D- alanine + 5 tRNA(Gly)  (cytosol)